A KEGG organism pathway
Organism: Leishmania braziliensis (Eukaryotes > Protists > Euglenozoa > Kinetoplasts)
The steps and any description are KEGG's general ones. This genome's genes are matched to them by orthology.

[Reactions]
  Ammonia => L-Glutamine. ATP + L-Glutamate + Ammonia <=> ADP + Orthophosphate + L-Glutamine (R00253, EC 6.3.1.2). Catalysed by glutamine synthetase: LBRM_06_0350.
  L-Glutamate <=> Ammonia. L-Glutamate + NAD+ + H2O <=> 2-Oxoglutarate + Ammonia + NADH + H+ (R00243, EC 1.4.1.2). Catalysed by glutamate dehydrogenase: GDH (LBRM_15_1050).
  L-Glutamate <=> Ammonia. L-Glutamate + NADP+ + H2O <=> 2-Oxoglutarate + Ammonia + NADPH + H+ (R00248, EC 1.4.1.4). Catalysed by glutamate dehydrogenase (NADP+): LBRM_28_3120.
  CO2 => HCO3-. HCO3- + H+ <=> CO2 + H2O (R10092, EC 4.2.1.1). Catalysed by carbonic anhydrase: LBRM_06_0620.

The pathway described above: Nitrogen metabolism - Leishmania braziliensis
KEGG pathway lbz00910
Class: Metabolism > Energy metabolism
